Organism: Candidatus Pseudoramibacter fermentans. Proteins placed by automatic annotation (unreviewed entries).

Member. Genes: hypF (FRC53_03840, A0A6L5GRM0)
  C-terminal L-cysteinyl-[HypE protein] + carbamoyl phosphate + ATP + H2O = C-terminal S-carboxamide-L-cysteinyl-[HypE protein] + AMP + phosphate + diphosphate + H(+) [RHEA:55636]

Pathway: [NiFe] hydrogenase maturation (protein modification) in Candidatus Pseudoramibacter fermentans.
